Lipid metabolism > phytosterol biosynthesis > plant sterol pathway > sterol delta24 reductase
Lactuca sativa, MapMan bin assignment (PLAZA 5.0)

Identifier: 5.5.1.7
Parent bin: Lipid metabolism > phytosterol biosynthesis > plant sterol pathway

Genes assigned to this bin (3):
- Lsat_1_v5_gn_8_32421
- Lsat_1_v5_gn_4_26521
- Lsat_1_v5_gn_3_32901
